67829.4 (emmamglass/ProbioticsAndWomensHealth), a genome-scale metabolic model of Citrobacter murliniae: subsystems with one or two reactions
The model file names no subsystems; reactions are grouped by the subsystem or pathway that their identifiers have in BiGG, VMH, KEGG or MetaCyc, so a group may be only a fragment of its pathway.
The model names genes by KEGG entries, such as cbra:A6J81_24035. These are probably homologs, not this organism's own genes.

Biosynthesis of ansamycins
1. 1-deoxy-1-imino-D-erythrose 4-phosphate synthase, EC 2.2.1.1
   ribose-5-phosphate + Aminofructose 6-phosphate <=> Iminoerythrose 4-phosphate + Sedoheptulose7-phosphate  (cytosol)
   Genes: cbra:A6J81_24035 or caf:AL524_22660 or apv:Apar_0129 or cbra:A6J81_10185 or kpu:KP1_1544 or sed:SeD_A2690 or cfar:CI104_17605

Ethylbenzene degradation
1. R05506, EC 2.3.1.-, 2.3.1.16
   Benzoyl acetyl-CoA + CoA <=> Benzoyl-CoA + Acetyl-CoA  (cytosol)
   Genes: cfd:CFNIH1_23225 or cpot:FOB25_10785

D-Alanine metabolism
1. ALAR, EC 5.1.1.1
   L-Alanine <=> D-Alanine  (cytosol)
   Genes: cbra:A6J81_15335 or cyo:CD187_11430 or rrs:RoseRS_2559 or cfd:CFNIH1_19730
2. ALAALAr, EC 6.3.2.4
   2 D-Alanine + ATP => Ala-Ala + ADP + Phosphate + H+  (cytosol)
   Genes: gme:Gmet_0415 or cwe:CO701_17945 or cfd:CFNIH1_11965

benzoyl-CoA degradation I (aerobic)
1. Benzoyl-Coa,Nadph:Oxygen Oxidoreductase (2,3-Hydroxylating), EC 1.14.12.21, 1.14.13.208
   NADPH + O2 + H+ + Benzoyl-CoA => 2,3-Dihydro-2,3-dihydroxybenzoyl-CoA + H2O + NADP  (cytosol)
   Genes: ppk:U875_06790

cyanate degradation
1. Carbonic acid hydro-lyase, EC 4.2.1.1
   H2CO3 + H+ <=> H2O + CO2  (cytosol)
   Genes: dey:HYN24_00520 or cwe:CO701_17760 or sur:STAUR_2177 or cfd:CFNIH1_00170 or alg:AQULUS_11450

superpathway of seleno-compound metabolism
1. O3-Acetyl-L-serine acetate-lyase (adding hydrogen sulfide), EC 2.5.1.47
   O-Acetyl-L-serine + Selenide <=> Selenocysteine + Acetate  (cytosol)
   Genes: pfla:Pflav_073950 or cfq:C2U38_17835 or cif:AL515_06945

beta-alanine biosynthesis II
1. Propionate--Coa Ligase, EC 6.2.1.1, 6.2.1.17
   ATP + CoA + Propionate => PPi + AMP + H+ + Propionyl-CoA  (cytosol)
   Genes: hyb:Q5W_03760 or cwe:CO701_20250 or lok:Loa_02491 or tts:Ththe16_1264 or cpot:FOB25_06120

Caprolactam degradation
1. N-cyclohexylformamide hydro-lyase, EC 4.2.1.103
   N-Cyclohexylformamide + H+ <=> Cyclohexyl isocyanide + H2O  (cytosol)
   Genes: htr:EPV75_06285 or boo:E2K80_00410
2. epsilon-Caprolactone lactonohydrolase, EC 3.1.1.-, 3.1.1.17
   2-Oxepanone + H2O => 6-Hydroxyhexanoate + H+  (cytosol)
   Genes: atn:FM020_16520 or actn:L083_1282 or lmoi:VV02_08280 or lyg:C1N55_02070 or lmoi:VV02_16325 or kphy:AOZ06_24390

glycerol degradation V
1. Phosphoenolpyruvate:glycerone phosphotransferase, EC 2.7.1.121
   Glycerone + Phosphoenolpyruvate => Pyruvate + Glycerone-phosphate  (cytosol)
   Genes: alf:CFBP5473_16445 or cfi:Celf_1487 or frp:AX769_12110 or lne:FZC33_06400 or cif:AL515_13590 or cwe:CO701_08555 or cfq:C2U38_10475

superpathway of cytosolic glycolysis (plants), pyruvate dehydrogenase and TCA cycle
1. 2-Oxoglutarate dehydrogenase complex, EC 1.2.1.M9, 1.2.4.2, 1.8.1.4
   NAD + CoA + 2-Oxoglutarate <=> NADH + CO2 + Succinyl-CoA  (cytosol)
   Genes: cyo:CD187_16670 or cbra:A6J81_09450 or cfd:CFNIH1_10285

superpathway of (Kdo)2-lipid A biosynthesis
1. D-Arabinose-5-Phosphate Aldose-Ketose-Isomerase, EC 5.3.1.13
   D-Ribulose5-phosphate <=> D-Arabinose5-phosphate  (cytosol)
   Genes: eoj:ECO26_3885 or cif:AL515_18170 or cfd:CFNIH1_03235 or liv:LIV_0407

4-hydroxyphenylacetate degradation
1. 4-Hydroxy-2-Oxo-Heptandioate Succinate Semialdehyde-Lyase (Pyruvate-Forming), EC 4.1.2.-, 4.1.2.52
   4-Hydroxy-2-ketopimelate <=> Pyruvate + 4-Oxobutanoate  (cytosol)
   Genes: cbra:A6J81_18520

Kdo transfer to lipid IVA III (Chlamydia)
1. Cmp-3-Deoxy-D-Manno-Oct-2-Ulosonate:(Kdo)2-Lipid Iva 3-Deoxy-D-Manno-Oct-2-Ulosonate Transferase [(2->8) Glycosidic Bond-Forming], EC 2.4.99.14
   CMP-KDO + kdo2-lipid iva <=> Kdo3-lipid IVA + CMP + H+  (cytosol)
   Genes: hhl:Halha_2401 or cyo:CD187_00540

molybdenum cofactor biosynthesis
1. ATP:molybdopterin adenylyltransferase, EC 2.7.7.75
   Molybdopterin + ATP <=> 5'-O-{[({[(5aR,8R,9aR)-2-amino-4-oxo-6-sulfanyl-7-sulfido-3,5,5a,8,9a,10-hexahydro-4H-pyrano[3,2-g]pteridin-8-yl]methoxy}phosphinato)oxy]phosphinato}adenosine + PPi  (cytosol)
   Genes: rpne:NCTC8284_03738 or cpot:FOB25_07590 or cbra:A6J81_09075
2. Adenylyl-Molybdopterin:Molybdate Molybdate Transferase (Amp-Forming), EC 2.10.1.1
   Molybdate + 5'-O-{[({[(5aR,8R,9aR)-2-amino-4-oxo-6-sulfanyl-7-sulfido-3,5,5a,8,9a,10-hexahydro-4H-pyrano[3,2-g]pteridin-8-yl]methoxy}phosphinato)oxy]phosphinato}adenosine + H+ <=> Mo-molybdopterin + H2O + AMP  (cytosol)
   Genes: lxl:KDY119_02433 or iva:Isova_2221 or cpot:FOB25_03525 or aai:AARI_04680 or gho:AL542_04300 or ssal:SPISAL_00235

pyruvate fermentation to acetate and lactate I
1. Pyruvate Dehydrogenase, EC 1.2.1.-, 1.2.1.M10, 1.2.4.1
   NAD + CoA + Pyruvate <=> NADH + CO2 + Acetyl-CoA  (cytosol)
   Genes: cpar:CUC49_00575 or cfd:CFNIH1_10285 or cwe:CO701_17830

Synthesis and degradation of ketone bodies
1. 3-Hydroxybutanoate:Nad+ Oxidoreductase, Glyoxysome, EC 1.1.1.30
   (R)-3-Hydroxybutanoate + NAD <=> NADH + H+ + Acetoacetate  (cytosol)
   Genes: cyo:CD187_11820
2. Succinyl-Coa:Acetoacetate Coa-Transferase, EC 2.8.3.5
   Acetoacetate + Succinyl-CoA <=> Acetoacetyl-CoA + Succinate  (cytosol)
   Genes: cie:AN232_17945 or cwe:CO701_10370 or bfv:C628_06315

D-Arginine and D-ornithine metabolism
1. Ornithine Racemase, EC 5.1.1.10, 5.1.1.12, 5.1.1.9
   Ornithine <=> D-Ornithine  (cytosol)
   Genes: six:BSY16_5395

enterobacterial common antigen biosynthesis
1. Udp-N-Acetyl-D-Glucosamine:Undecaprenyl-Phosphate N-Acetyl-D-Glucosamine Phosphotransferase, EC 2.7.8.33
   UDP-N-acetylglucosamine + Undecaprenylphosphate <=> Undecaprenyl diphospho N-acetyl-glucosamine + UMP  (cytosol)
   Genes: cie:AN232_04080 or gur:Gura_3046

polymyxin resistance
1. 4-Deoxy-4-Formamido-L-Arabinose-Phosphoundecaprenol Amidohydrolase, EC 3.5.1.-
   Undecaprenyl phosphate alpha-L-Ara4FN + H2O <=> Undecaprenyl phosphate alpha-L-Ara4N + Formate  (cytosol)
   Genes: cyo:CD187_07860

Fluorobenzoate degradation
1. 5-fluoromuconolactone lactonohydrolase, EC 3.1.1.45
   5-Fluoromuconolactone + H2O <=> F- + 2 H+ + Maleylacetate  (cytosol)
   Genes: cpot:FOB25_15170 or bbt:BBta_4503 or cbra:A6J81_16655 or pla:Plav_2252
2. 4-fluoromuconolactone lactonohydrolase, EC 3.1.1.45
   4-Fluoromuconolactone + H2O <=> 2 H+ + F- + Maleylacetate  (cytosol)
   Genes: cpot:FOB25_15170 or bbt:BBta_4503 or cbra:A6J81_16655 or pla:Plav_2252

Styrene degradation
1. Acrylamidase, EC 3.5.1.4
   Acrylamide + H2O => Acrylate + NH3  (cytosol)
   Genes: vei:Veis_0353 or lagg:B0E33_10030
2. NIT2 (NITRILASE 2), EC 3.5.5.1
   NH3 + PACT => Benzyl cyanide + 2 H2O + H+  (cytosol)
   Genes: swi:Swit_2469

ribose phosphorylation
1. D-Ribose Pyranase, EC 5.-.-.-, 5.4.99.-, 5.4.99.62
   Ribose <=> beta-D-Ribofuranose  (cytosol)
   Genes: cbra:A6J81_17060

Butirosin and neomycin biosynthesis
1. FMN reductase, EC 1.5.1.-, 1.5.1.29, 1.5.1.38
   NADPH + FMN + H+ <=> NADP + FMNH2  (cytosol)
   Genes: cie:AN232_21715 or ag:BAE07058
2. FMNH2:NAD+ oxidoreductase, EC 1.5.1.-, 1.5.1.29, 1.5.1.39
   NAD + FMNH2 <=> NADH + FMN + H+  (cytosol)
   Genes: lde:LDBND_1905 or ag:BAE07058 or cbra:A6J81_18500 or cif:AL515_01860

Glycosphingolipid biosynthesis - ganglio series
1. N-Acetyl-D-galactosaminyl-(N-acetylneuraminyl)-D-galactosyl-D- glucosylceramide N-acetylhexosaminohydrolase, EC 3.2.1.52
   GM2 + H2O <=> N-Acetyl-beta-D-galactosamine + GM3  (cytosol)
   Genes: gdj:Gdia_1396

Naphthalene degradation
1. Alcohol:Nad+ Oxidoreductase, EC 1.1.1.1
   (2-Naphthyl)methanol + NAD <=> 2-Naphthaldehyde + NADH + H+  (cytosol)
   Genes: cwe:CO701_09855 or trb:HB776_05105 or cif:AL515_02150 or hya:HY04AAS1_1631 or cwe:CO701_08865 or reh:H16_B1699
2. 1-Hydroxymethylnaphthalene:Nad+ Oxidoreductase, EC 1.1.1.1
   1-Naphthalenemethanol + NAD <=> 1-Naphthaldehyde + NADH + H+  (cytosol)
   Genes: cwe:CO701_09855 or trb:HB776_05105 or cif:AL515_02150 or hya:HY04AAS1_1631 or cwe:CO701_08865 or reh:H16_B1699

Retinol metabolism
1. Retinol Dehydrogenase, EC 1.1.1.1, 1.1.1.105
   Retinol + NAD <=> Retinal + NADH + H+  (cytosol)
   Genes: cwe:CO701_09855 or trb:HB776_05105 or cif:AL515_02150 or hya:HY04AAS1_1631 or reh:H16_B1699

lactose degradation II
1. 3-Ketolactose Hydrolase, EC 3.2.1.23
   3-Ketolactose + H2O <=> 3-Keto-beta-D-galactose + beta-D-Glucose  (cytosol)
   Genes: pbp:STSP1_02291 or cif:AL515_06375

Biosynthesis of type II polyketide products
1. R09354
   Plicamycin => 4'-keto-mithramycin + 2 H+  (cytosol)
   Genes: ag:CAK50787

citrate lyase activation
1. Atp:3'-Dephospho-Coa 5-Triphosphoribosyltransferase, EC 2.4.2.52, 2.7.8.25
   ATP + Dephospho-CoA <=> 2'-(5''-triphosphoribosyl)-3'-dephospho-CoA + Adenine  (cytosol)
   Genes: auh:AWM75_07060 or cif:AL515_07725 or adp:NCTC12871_00519

unsaturated, even numbered fatty acid beta-oxidation
1. Atech2, EC 4.2.1.119, 4.2.1.17, 4.2.1.55
   3-Hydroxybutanoyl-CoA <=> H2O + Crotonyl-CoA  (cytosol)
   Genes: dex:HWD60_13890

Steroid hormone biosynthesis
1. Estrone 3-sulfate sulfohydrolase, EC 3.1.6.1, 3.1.6.2
   Estrone 3-sulfate + H2O => Estrone + Sulfate + H+  (cytosol)
   Genes: now:GBF35_41150 or pcay:FRD00_07775 or gim:F1728_19830 or vir:X953_15095

S-methyl-5'-thioadenosine degradation III
1. S-Methyl-5'-Thioadenosine Amidohydrolase, EC 3.5.4.31
   H2O + H+ + 5-Methylthioadenosine <=> 5'-Deoxy-5'-methylthioinosine + NH3  (cytosol)
   Genes: barc:AOA65_0827

Biosynthesis of siderophore group nonribosomal peptides
1. Isochorismate pyruvate-hydrolase, EC 3.3.2.1
   H2O + Isochorismate <=> 2,3-Dihydroxy-2,3-dihydrobenzoate + Pyruvate  (cytosol)
   Genes: cwe:CO701_15795
2. (2S,3S)-2,3-dihydro-2,3-dihydroxybenzoate:NAD+ oxidoreductase, EC 1.3.1.28
   NAD + 2,3-Dihydroxy-2,3-dihydrobenzoate => NADH + H+ + 2,3-Dihydroxybenzoate  (cytosol)
   Genes: cyo:CD187_17255

L-idonate degradation
1. L-Idonate:NADP oxidoreductase, EC 1.1.1.128, 1.1.1.264
   L-Idonate + NADP <=> 5-Dehydrogluconate + NADPH + H+  (cytosol)
   Genes: cpar:CUC49_22265

Arachidonic acid metabolism
1. Glutathione: 15-HPETE oxidoreductase, EC 1.11.1.9
   15(S)-HPETE + 2 GSH => 15(S)-HETE + H2O + Oxidized glutathione  (cytosol)
   Genes: cwe:CO701_11575
2. Glutathione: 5-HPETE oxidoreductase, EC 1.11.1.9
   5(S)-HPETE + 2 GSH => 5-HETE + H2O + Oxidized glutathione  (cytosol)
   Genes: cwe:CO701_11575

Carbon fixation pathways in prokaryotes
1. Propanoyl-Coa:Nadp+ 2-Oxidoreductase, Nucleus, EC 1.3.1.-, 1.3.1.84
   NADP + Propionyl-CoA <=> NADPH + H+ + Acrylyl-CoA  (cytosol)
   Genes: cif:AL515_21080 or msd:MYSTI_03692

Biosynthesis of vancomycin group antibiotics
1. rxn04476
   dTDP-3-amino-2,3,6-trideoxy-D-threo-hexopyranos-4-ulose + S-Adenosyl-L-methionine => dTDP-3-amino-2,3,6-trideoxy-C-methyl-D-erythro-hexopyranos-4-ulose + S-Adenosyl-homocysteine + H+  (cytosol)
   Genes: ahm:TL08_05820

Phosphonate and phosphinate metabolism
1. acetyl-CoA:demethylphosphinothricin N-acetyltransferase, EC 2.3.1.-, 2.3.1.183
   Demethylphosphinothricin + Acetyl-CoA <=> N-Adpt + CoA + H+  (cytosol)
   Genes: mmw:Mmwyl1_0488

fructoselysine and psicoselysine degradation
1. rxn11510, EC 2.7.1.-, 2.7.1.218
   fructoselysine + ATP <=> Fructoselysine 6-phosphate + ADP + H+  (cytosol)
   Genes: izh:FEM41_17955

trehalose degradation I (low osmolarity)
1. R06113, EC 3.2.1.122, 3.2.1.93
   H2O + Trehalose 6-phosphate <=> beta-D-Glucose + beta-D-Glucose 6-phosphate  (cytosol)
   Genes: cyo:CD187_21265

N-Glycan biosynthesis
1. GDPmannose:dolichyl-phosphate O-beta-D-mannosyltransferase, EC 2.4.1.83
   Dolichyl phosphate + H+ + GDP-mannose <=> Dolichyl phosphate D-mannose + GDP  (cytosol)
   Genes: mvd:AWU67_06170

Penicillin and cephalosporin biosynthesis
1. rxn03545, EC 2.1.3.7
   Deacetylcephalosporin C + Carbamoylphosphate <=> O-Carbamoyl-deacetylcephalosporin C + Phosphate  (cytosol)
   Genes: sclf:BB341_05070

acetyl-CoA fermentation to butanoate II
1. (S)-3-Hydroxybutanoyl-CoA:NADP+ oxidoreductase, EC 1.1.1.157, 1.1.1.36
   3-Hydroxybutanoyl-CoA + NADP <=> NADPH + H+ + Acetoacetyl-CoA  (cytosol)
   Genes: cif:AL515_12195

L-lysine biosynthesis I
1. Dihydrodipicolinic Acid Synthase, EC 4.2.1.52
   Pyruvate + L-Aspartate4-semialdehyde => 2 H2O + H+ + Dihydrodipicolinate  (cytosol)

iron reduction and absorption
1. RXN-9458.ce
   2 Fe2+ [extracellular] <=> 2 Fe2+ [cytosol]

type IV lipoteichoic acid biosynthesis (S. pneumoniae)
1. choline transport via diffusion (extracellular to periplasm)
   Choline [extracellular] <=> Choline [cytosol]